KDO(2)-lipid A biosynthesis in Mesorhizobium kowhaii

Class: Glycolipid biosynthesis. Proteins placed by automatic annotation (unreviewed entries).

Other members. Genes: acpP (B5V02_38795, A0A2W7BR40), B5V02_28790 (A0A2W7BWU4)
